Nitrate reduction (denitrification) in Niveibacterium umoris

Class: Nitrogen metabolism. Proteins placed by automatic annotation (unreviewed entries).

Sub-pathway: dinitrogen from nitrate
Step 4 of 4: nitrous-oxide reductase (EC 1.7.2.4). Genes: nosZ (GGR36_000655, A0A840BLH7)
  N2 + 2 Fe(III)-[cytochrome c] + H2O = nitrous oxide + 2 Fe(II)-[cytochrome c] + 2 H(+) [RHEA:43108]
